L-homocysteine biosynthesis in Lentzea flaviverrucosa

Class: Amino-acid biosynthesis. Proteins placed by automatic annotation (unreviewed entries).

Sub-pathway: L-homocysteine from S-adenosyl-L-homocysteine
Step 1 of 1: adenosylhomocysteinase (EC 3.13.2.1). Genes: ahcY (SAMN05216195_108260, A0A1H9U1F8)
  S-adenosyl-L-homocysteine + H2O = L-homocysteine + adenosine [RHEA:21708]
